Arginine and proline metabolism in Collinsella aerofaciens ERR2230140
Subsystem of AGORA2 Collinsella aerofaciens ERR2230140, a genome-scale metabolic model of Collinsella aerofaciens ERR2230140, version 2.01. It holds 16 reactions and 19 genes.

- 5-Deoxyadenosine + Water => 5-deoxyribose + Adenine in the cytosol. 5-deoxyadenosine nuclosidase, no gene assigned.
- N(2)-acetyl-L-ornithine + 2-Oxoglutarate <=> 2-acetamido-5-oxopentanoate + L-glutamate in the cytosol. acetylornithine transaminase (EC 2.6.1.11), encoded by ERR2230140.contigs.RAST.CDS.962. MetaNetX MNXR30610.
- ATP + L-glutamate => ADP + L-Glutamate 5-phosphate in the cytosol. glutamate 5-kinase (EC 2.7.2.11), encoded by ERR2230140.contigs.RAST.CDS.1758. MetaNetX MNXR32778.
- L-Glutamate 5-phosphate + proton + Nicotinamide adenine dinucleotide phosphate - reduced <=> L-Glutamate 5-semialdehyde + Nicotinamide adenine dinucleotide phosphate + hydrogenphosphate in the cytosol. Glutamate-5-semialdehyde dehydrogenase, reversible (EC 1.2.1.41), encoded by ERR2230140.contigs.RAST.CDS.1760. MetaNetX MNXR2454.
- N(2)-acetyl-L-ornithine + L-glutamate <=> N-acetyl-L-glutamate(2-) + Ornithine in the cytosol. ornithine transacetylase (EC 2.3.1.35), encoded by ERR2230140.contigs.RAST.CDS.964. MetaNetX MNXR32051.
- N-acetyl-L-glutamate(2-) + ATP => N-acetyl-L-gamma-glutamyl phosphate(3-) + ADP in the cytosol. acetylglutamate kinase (EC 2.7.2.8), encoded by ERR2230140.contigs.RAST.CDS.963. MetaNetX MNXR382.
- Ornithine => Ammonium + L-proline in the cytosol. ornithine cyclodeaminase (EC 4.3.1.12), encoded by ERR2230140.contigs.RAST.CDS.1131. MetaNetX MNXR83536.
- Nicotinamide adenine dinucleotide phosphate + L-proline <=> 1-Pyrroline-5-carboxylate + 2 proton + Nicotinamide adenine dinucleotide phosphate - reduced in the cytosol. L-ProlineNADP+ 5-oxidoreductase (EC 1.5.1.2), encoded by ERR2230140.contigs.RAST.CDS.511. MetaNetX MNXR7299.
- Nicotinamide adenine dinucleotide + L-proline => 1-Pyrroline-5-carboxylate + 2 proton + Nicotinamide adenine dinucleotide - reduced in the cytosol. L-ProlineNAD+ 5-Oxidoreductase (EC 1.5.1.2, 1.5.99.8), encoded by ERR2230140.contigs.RAST.CDS.511. Rhea 14108; KEGG R01248; MetaNetX MNXR102303.
- S-Adenosyl-L-methionine + proton => S-Adenosylmethioninamine + Carbon dioxide in the cytosol. Adenosylmethionine Decarboxylase (EC 4.1.1.50), no gene assigned. Rhea 15984; KEGG R00178; MetaNetX MNXR95455.
- agmatinium(2+) + Water => N-Carbamoylputrescine + Ammonium in the cytosol. Agmantine deiminase (EC 3.5.3.12), encoded by ERR2230140.contigs.RAST.CDS.1061. MetaNetX MNXR81576.
- L-arginine + Water => L-citrulline + Ammonium in the cytosol. Arginine deiminase (EC 3.5.3.6), encoded by ERR2230140.contigs.RAST.CDS.388 or ERR2230140.contigs.RAST.CDS.246. MetaNetX MNXR81722.
- ATP + Carbon dioxide + Ammonium <=> ADP + Carbamoyl phosphate + 2 proton in the cytosol. Carbamate kinase (EC 2.7.2.2), encoded by ERR2230140.contigs.RAST.CDS.242. MetaNetX MNXR81878.
- 2-Oxoglutarate + erythro-4-hydroxy-L-glutamate(1-) => 4-hydroxy-2-oxoglutarate(2-) + L-glutamate in the cytosol. L-Erythro-4-Hydroxyglutamate:2-Oxoglutarate Aminotransferase (EC 2.6.1.1), encoded by ERR2230140.contigs.RAST.CDS.1132 or ERR2230140.contigs.RAST.CDS.1770 or ERR2230140.contigs.RAST.CDS.1618 or ERR2230140.contigs.RAST.CDS.287 or ERR2230140.contigs.RAST.CDS.862 or ERR2230140.contigs.RAST.CDS.52. MetaNetX MNXR33771.
- 4-hydroxy-2-oxoglutarate(2-) <=> glyoxylate + Pyruvate in the cytosol. 2-dehydro-3-deoxy-phosphogluconate aldolase (EC 4.1.2.14), encoded by ERR2230140.contigs.RAST.CDS.1119 and ERR2230140.contigs.RAST.CDS.1119. MetaNetX MNXR1487.
- 5-Methylthioadenosine + Water => 5-Methylthio-D-ribose + Adenine in the cytosol. methylthioadenosine nucleosidase (EC 3.2.2.16), encoded by ERR2230140.contigs.RAST.CDS.1040 and ERR2230140.contigs.RAST.CDS.1040. MetaNetX MNXR3638.

Genes: ERR2230140.contigs.RAST.CDS.963, ERR2230140.contigs.RAST.CDS.962, ERR2230140.contigs.RAST.CDS.1061, ERR2230140.contigs.RAST.CDS.388, ERR2230140.contigs.RAST.CDS.246, ERR2230140.contigs.RAST.CDS.242, ERR2230140.contigs.RAST.CDS.1119, ERR2230140.contigs.RAST.CDS.1132, ERR2230140.contigs.RAST.CDS.1770, ERR2230140.contigs.RAST.CDS.1618, ERR2230140.contigs.RAST.CDS.287, ERR2230140.contigs.RAST.CDS.862, ERR2230140.contigs.RAST.CDS.52, ERR2230140.contigs.RAST.CDS.1760, ERR2230140.contigs.RAST.CDS.1758, ERR2230140.contigs.RAST.CDS.1040, ERR2230140.contigs.RAST.CDS.1131, ERR2230140.contigs.RAST.CDS.964, ERR2230140.contigs.RAST.CDS.511